Intracellular auxin transport

Organism: Capsicum annuum
Source: Plant Reactome R-CAN-8868949; GO: obsolete auxin homeostasis (GO:0010252)

Inferred computationally, by protein orthology, from the curated rice pathway; names of forms and residue numbers follow that pathway's proteins.

Part of: Auxin transport

Steps (the source gives no order):

1. PIN LIKES mediated auxin transport from endoplasmic reticulum to cytosol
Inputs: IAA [endoplasmic reticulum lumen]
Outputs: IAA [cytosol]
Catalyst: PILS homolog auxin transporter [endoplasmic reticulum membrane], auxin transmembrane transporter activity
Where:
  IAA = indole-3-acetic acid
  PILS homolog auxin transporter = any of Homologues of PILS1, Homologues of PILS2, LOC107845599, T459_06105
  Homologues of PILS1 = any of LOC107853233, LOC107868272, LOC107866754
  Homologues of PILS2 = any of T459_06436, T459_34532

2. IAA transport from vacuolar lumen to cytoplasm: WAT1 mediated
Inputs: IAA [plant-type vacuole lumen]
Outputs: IAA [cytosol]
Catalyst: T459_13320 [plant-type vacuole membrane], auxin transmembrane transporter activity

Genes (8): LOC107845599, LOC107853233, LOC107866754, LOC107868272, T459_06105, T459_06436, T459_13320, T459_34532